Organism: Dysgonomonas hofstadii. Proteins placed by automatic annotation (unreviewed entries).

Other members. Genes: GGR21_000617 (A0A840CFJ1)

Pathway: Fe-Mo cofactor biosynthesis (cofactor biosynthesis) in Dysgonomonas hofstadii.
